Organism: Paenalcaligenes hominis microbial, genome GCF_002005365.1 (Betaproteobacteria); 2 of 6 orthologous groups of one pathway present.

- PpsA, Phosphoenolpyruvate synthase/pyruvate phosphate dikinase (COG0574; EC 2.7.9.1;EC 2.7.9.2): PAEH1_RS02000 (WP_077733174.1, 787 aa)
- Fbp, Fructose-1,6-bisphosphatase (COG0158; EC 3.1.3.11): PAEH1_RS04760 (WP_077733608.1, 340 aa)
Not found in this genome: PckA (COG1866), PckG (COG1274), FbpC (COG3855), SuhB (COG0483)

Pathway or system: Gluconeogenesis.
